ecModel_batch_improved (Yeast-Species-GEMs, ec_Lachancea_fermentati_GEM): Glycerophospholipid metabolism (part 2 of 7)
Organism: Lachancea fermentati
794 reactions and 33 genes.

109. PE methyltransferase (1-16:0, 2-16:1), ER membrane (arm) (arm_r_2488)
   phosphatidylethanolamine (1-16:0, 2-16:1) + S-adenosyl-L-methionine -> pmet_r_2488  (endoplasmic reticulum membrane)
   Genes: A0A1G4MAN0_LACFM or A0A1G4M739_LACFM

110. PE methyltransferase (1-16:0, 2-16:1), ER membrane (No1) (r_2488No1)
   pmet_r_2488 [endoplasmic reticulum membrane] + 9.7012e-06 prot_A0A1G4MAN0 [cytoplasm] -> H+ [endoplasmic reticulum membrane] + S-adenosyl-L-homocysteine [endoplasmic reticulum membrane] + phosphatidyl-N-methylethanolamine (1-16:0, 2-16:1) [endoplasmic reticulum membrane]
   Genes: A0A1G4MAN0_LACFM

111. phosphatidyl-N-methylethanolamine methyltransferase (1-16:0, 2-16:1), ER membrane (No1) (r_2496No1)
   S-adenosyl-L-methionine [endoplasmic reticulum membrane] + phosphatidyl-N-methylethanolamine (1-16:0, 2-16:1) [endoplasmic reticulum membrane] + 3.9683e-05 prot_A0A1G4M739 [cytoplasm] -> H+ [endoplasmic reticulum membrane] + S-adenosyl-L-homocysteine [endoplasmic reticulum membrane] + phosphatidyl-N,N-dimethylethanolamine (1-16:0, 2-16:1) [endoplasmic reticulum membrane]
   Genes: A0A1G4M739_LACFM

112. phosphatidyl-N,N-dimethylethanolamine methyltransferase (1-16:0, 2-16:1), ER membrane (No1) (r_2504No1)
   S-adenosyl-L-methionine [endoplasmic reticulum membrane] + phosphatidyl-N,N-dimethylethanolamine (1-16:0, 2-16:1) [endoplasmic reticulum membrane] + 3.9683e-05 prot_A0A1G4M739 [cytoplasm] -> H+ [endoplasmic reticulum membrane] + S-adenosyl-L-homocysteine [endoplasmic reticulum membrane] + phosphatidylcholine (1-16:0, 2-16:1) [endoplasmic reticulum membrane]
   Genes: A0A1G4M739_LACFM

113. PC phospholipase B (1-16:0, 2-16:1), ER membrane (No1) (r_3022No1)
   H2O [endoplasmic reticulum membrane] + phosphatidylcholine (1-16:0, 2-16:1) [endoplasmic reticulum membrane] + 1.4065e-07 prot_A0A1G4M6D8 [cytoplasm] -> H+ [endoplasmic reticulum membrane] + palmitoleate [endoplasmic reticulum membrane] + 1-acylglycerophosphocholine (16:0) [endoplasmic reticulum membrane]
   Genes: A0A1G4M6D8_LACFM

114. PE methyltransferase (1-16:0, 2-16:1), ER membrane (No2) (r_2488No2)
   pmet_r_2488 [endoplasmic reticulum membrane] + 3.9683e-05 prot_A0A1G4M739 [cytoplasm] -> H+ [endoplasmic reticulum membrane] + S-adenosyl-L-homocysteine [endoplasmic reticulum membrane] + phosphatidyl-N-methylethanolamine (1-16:0, 2-16:1) [endoplasmic reticulum membrane]
   Genes: A0A1G4M739_LACFM

115. cholinephosphotransferase (1-16:0, 2-16:1), ER membrane (r_2528), EC 2.7.8.1, 2.7.8.2
   diglyceride (1-16:0, 2-16:1) + CDP-choline -> H+ + CMP + phosphatidylcholine (1-16:0, 2-16:1)  (endoplasmic reticulum membrane)
   Genes: A0A1G4MF80_LACFM

116. 1-acyl-sn-glycerol-3-phosphate acyltransferase (1-16:0, 2-18:1), ER membrane (arm) (arm_r_2333)
   oleoyl-CoA + 1-acyl-sn-glycerol 3-phosphate (16:0) -> pmet_r_2333  (endoplasmic reticulum membrane)
   Genes: A0A1G4MD39_LACFM or A0A1G4MA38_LACFM

117. 1-acyl-sn-glycerol-3-phosphate acyltransferase (1-16:0, 2-18:1), ER membrane (No1) (r_2333No1)
   pmet_r_2333 [endoplasmic reticulum membrane] + 0.0037037 prot_A0A1G4MD39 [cytoplasm] -> CoA [endoplasmic reticulum membrane] + phosphatidate (1-16:0, 2-18:1) [endoplasmic reticulum membrane]
   Genes: A0A1G4MD39_LACFM

118. 1-acyl-sn-glycerol-3-phosphate acyltransferase (1-16:0, 2-18:1), ER membrane (No2) (r_2333No2)
   pmet_r_2333 [endoplasmic reticulum membrane] + 0.0037037 prot_A0A1G4MA38 [cytoplasm] -> CoA [endoplasmic reticulum membrane] + phosphatidate (1-16:0, 2-18:1) [endoplasmic reticulum membrane]
   Genes: A0A1G4MA38_LACFM

119. glycerol-3-phosphate acyltransferase (16:1), ER membrane (r_2309), EC 2.3.1.15, 2.3.1.42
   palmitoleoyl-CoA(4-) + glycerol 3-phosphate -> CoA + 1-acyl-sn-glycerol 3-phosphate (16:1)  (endoplasmic reticulum membrane)
   Genes: A0A1G4MEG2_LACFM or A0A1G4MAX2_LACFM

120. 1-acyl-sn-glycerol-3-phosphate acyltransferase (1-16:1, 2-16:1), ER membrane (r_2334), EC 2.3.1.23, 2.3.1.51
   palmitoleoyl-CoA(4-) + 1-acyl-sn-glycerol 3-phosphate (16:1) -> CoA + phosphatidate (1-16:1, 2-16:1)  (endoplasmic reticulum membrane)
   Genes: A0A1G4MA38_LACFM

121. 1-acyl-sn-glycerol-3-phosphate acyltransferase (1-16:1, 2-18:1), ER membrane (arm) (arm_r_2335)
   oleoyl-CoA + 1-acyl-sn-glycerol 3-phosphate (16:1) -> pmet_r_2335  (endoplasmic reticulum membrane)
   Genes: A0A1G4MD39_LACFM or A0A1G4MA38_LACFM

122. 1-acyl-sn-glycerol-3-phosphate acyltransferase (1-16:1, 2-18:1), ER membrane (No1) (r_2335No1)
   0.0037037 prot_A0A1G4MD39 [cytoplasm] + pmet_r_2335 [endoplasmic reticulum membrane] -> CoA [endoplasmic reticulum membrane] + phosphatidate (1-16:1, 2-18:1) [endoplasmic reticulum membrane]
   Genes: A0A1G4MD39_LACFM

123. 1-acyl-sn-glycerol-3-phosphate acyltransferase (1-16:1, 2-18:1), ER membrane (No2) (r_2335No2)
   0.0037037 prot_A0A1G4MA38 [cytoplasm] + pmet_r_2335 [endoplasmic reticulum membrane] -> CoA [endoplasmic reticulum membrane] + phosphatidate (1-16:1, 2-18:1) [endoplasmic reticulum membrane]
   Genes: A0A1G4MA38_LACFM

124. glycerol-3-phosphate acyltransferase (18:0), ER membrane (r_2310), EC 2.3.1.15, 2.3.1.42
   stearoyl-CoA + glycerol 3-phosphate -> CoA + 1-acyl-sn-glycerol 3-phosphate (18:0)  (endoplasmic reticulum membrane)
   Genes: A0A1G4MEG2_LACFM or A0A1G4MAX2_LACFM

125. 1-acyl-sn-glycerol-3-phosphate acyltransferase (1-18:0, 2-16:1), ER membrane (r_2336), EC 2.3.1.23, 2.3.1.51
   palmitoleoyl-CoA(4-) + 1-acyl-sn-glycerol 3-phosphate (18:0) -> CoA + phosphatidate (1-18:0, 2-16:1)  (endoplasmic reticulum membrane)
   Genes: A0A1G4MA38_LACFM

126. 1-acyl-sn-glycerol-3-phosphate acyltransferase (1-18:0, 2-18:1), ER membrane (arm) (arm_r_2337)
   oleoyl-CoA + 1-acyl-sn-glycerol 3-phosphate (18:0) -> pmet_r_2337  (endoplasmic reticulum membrane)
   Genes: A0A1G4MD39_LACFM or A0A1G4MA38_LACFM

127. 1-acyl-sn-glycerol-3-phosphate acyltransferase (1-18:0, 2-18:1), ER membrane (No1) (r_2337No1)
   0.0037037 prot_A0A1G4MD39 [cytoplasm] + pmet_r_2337 [endoplasmic reticulum membrane] -> CoA [endoplasmic reticulum membrane] + phosphatidate (1-18:0, 2-18:1) [endoplasmic reticulum membrane]
   Genes: A0A1G4MD39_LACFM

128. 1-acyl-sn-glycerol-3-phosphate acyltransferase (1-18:0, 2-18:1), ER membrane (No2) (r_2337No2)
   0.0037037 prot_A0A1G4MA38 [cytoplasm] + pmet_r_2337 [endoplasmic reticulum membrane] -> CoA [endoplasmic reticulum membrane] + phosphatidate (1-18:0, 2-18:1) [endoplasmic reticulum membrane]
   Genes: A0A1G4MA38_LACFM

129. glycerol-3-phosphate acyltransferase (18:1), ER membrane (r_2311), EC 2.3.1.15, 2.3.1.42
   oleoyl-CoA + glycerol 3-phosphate -> CoA + 1-acyl-sn-glycerol 3-phosphate (18:1)  (endoplasmic reticulum membrane)
   Genes: A0A1G4MEG2_LACFM or A0A1G4MAX2_LACFM

130. 1-acyl-sn-glycerol-3-phosphate acyltransferase (1-18:1, 2-16:1), ER membrane (r_2338), EC 2.3.1.23, 2.3.1.51
   palmitoleoyl-CoA(4-) + 1-acyl-sn-glycerol 3-phosphate (18:1) -> CoA + phosphatidate (1-18:1, 2-16:1)  (endoplasmic reticulum membrane)
   Genes: A0A1G4MA38_LACFM

131. 1-acyl-sn-glycerol-3-phosphate acyltransferase (1-18:1, 2-18:1), ER membrane (arm) (arm_r_2339)
   oleoyl-CoA + 1-acyl-sn-glycerol 3-phosphate (18:1) -> pmet_r_2339  (endoplasmic reticulum membrane)
   Genes: A0A1G4MD39_LACFM or A0A1G4MA38_LACFM

132. 1-acyl-sn-glycerol-3-phosphate acyltransferase (1-18:1, 2-18:1), ER membrane (No1) (r_2339No1)
   0.0037037 prot_A0A1G4MD39 [cytoplasm] + pmet_r_2339 [endoplasmic reticulum membrane] -> CoA [endoplasmic reticulum membrane] + phosphatidate (1-18:1, 2-18:1) [endoplasmic reticulum membrane]
   Genes: A0A1G4MD39_LACFM

133. 1-acyl-sn-glycerol-3-phosphate acyltransferase (1-18:1, 2-18:1), ER membrane (No2) (r_2339No2)
   0.0037037 prot_A0A1G4MA38 [cytoplasm] + pmet_r_2339 [endoplasmic reticulum membrane] -> CoA [endoplasmic reticulum membrane] + phosphatidate (1-18:1, 2-18:1) [endoplasmic reticulum membrane]
   Genes: A0A1G4MA38_LACFM

134. dihydroxyacetone phosphate acyltransferase (16:0), ER membrane (r_2312), EC 2.3.1.15, 2.3.1.42
   palmitoyl-CoA + dihydroxyacetone phosphate -> CoA + acylglycerone phosphate (16:0)  (endoplasmic reticulum membrane)
   Genes: A0A1G4MEG2_LACFM or A0A1G4MAX2_LACFM

135. dihydroxyacetone phosphate acyltransferase (16:1), ER membrane (r_2313), EC 2.3.1.15, 2.3.1.42
   palmitoleoyl-CoA(4-) + dihydroxyacetone phosphate -> CoA + acylglycerone phosphate (16:1)  (endoplasmic reticulum membrane)
   Genes: A0A1G4MEG2_LACFM or A0A1G4MAX2_LACFM

136. dihydroxyacetone phosphate acyltransferase (18:0), ER membrane (r_2314), EC 2.3.1.15, 2.3.1.42
   stearoyl-CoA + dihydroxyacetone phosphate -> CoA + acylglycerone phosphate (18:0)  (endoplasmic reticulum membrane)
   Genes: A0A1G4MEG2_LACFM or A0A1G4MAX2_LACFM

137. dihydroxyacetone phosphate acyltransferase (18:1), ER membrane (r_2315), EC 2.3.1.15, 2.3.1.42
   oleoyl-CoA + dihydroxyacetone phosphate -> CoA + acylglycerone phosphate (18:1)  (endoplasmic reticulum membrane)
   Genes: A0A1G4MEG2_LACFM or A0A1G4MAX2_LACFM

138. glycerol-3-phosphate acyltransferase (16:0), lipid particle (r_2316), EC 2.3.1.15, 2.3.1.42
   glycerol 3-phosphate + palmitoyl-CoA -> CoA + 1-acyl-sn-glycerol 3-phosphate (16:0)  (lipid particle)
   Genes: A0A1G4MEG2_LACFM or A0A1G4MAX2_LACFM

139. 1-acyl-sn-glycerol-3-phosphate acyltransferase (1-16:0, 2-18:1), lipid particle (arm) (arm_r_2340)
   oleoyl-CoA + 1-acyl-sn-glycerol 3-phosphate (16:0) -> pmet_r_2340  (lipid particle)
   Genes: A0A1G4MD39_LACFM or A0A1G4MEB2_LACFM

140. 1-acyl-sn-glycerol-3-phosphate acyltransferase (1-16:0, 2-18:1), lipid particle (No1) (r_2340No1)
   0.0037037 prot_A0A1G4MD39 [cytoplasm] + pmet_r_2340 [lipid particle] -> CoA [lipid particle] + phosphatidate (1-16:0, 2-18:1) [lipid particle]
   Genes: A0A1G4MD39_LACFM

141. 1-acyl-sn-glycerol-3-phosphate acyltransferase (1-16:0, 2-18:1), lipid particle (No2) (r_2340No2)
   pmet_r_2340 [lipid particle] + 0.0037037 prot_A0A1G4MEB2 [cytoplasm] -> CoA [lipid particle] + phosphatidate (1-16:0, 2-18:1) [lipid particle]
   Genes: A0A1G4MEB2_LACFM

142. glycerol-3-phosphate acyltransferase (16:1), lipid particle (r_2317), EC 2.3.1.15, 2.3.1.42
   glycerol 3-phosphate + palmitoleoyl-CoA(4-) -> CoA + 1-acyl-sn-glycerol 3-phosphate (16:1)  (lipid particle)
   Genes: A0A1G4MEG2_LACFM or A0A1G4MAX2_LACFM

143. 1-acyl-sn-glycerol-3-phosphate acyltransferase (1-16:1, 2-18:1), lipid particle (arm) (arm_r_2341)
   oleoyl-CoA + 1-acyl-sn-glycerol 3-phosphate (16:1) -> pmet_r_2341  (lipid particle)
   Genes: A0A1G4MD39_LACFM or A0A1G4MEB2_LACFM

144. 1-acyl-sn-glycerol-3-phosphate acyltransferase (1-16:1, 2-18:1), lipid particle (No1) (r_2341No1)
   0.0037037 prot_A0A1G4MD39 [cytoplasm] + pmet_r_2341 [lipid particle] -> CoA [lipid particle] + phosphatidate (1-16:1, 2-18:1) [lipid particle]
   Genes: A0A1G4MD39_LACFM

145. 1-acyl-sn-glycerol-3-phosphate acyltransferase (1-16:1, 2-18:1), lipid particle (No2) (r_2341No2)
   0.0037037 prot_A0A1G4MEB2 [cytoplasm] + pmet_r_2341 [lipid particle] -> CoA [lipid particle] + phosphatidate (1-16:1, 2-18:1) [lipid particle]
   Genes: A0A1G4MEB2_LACFM

146. glycerol-3-phosphate acyltransferase (18:0), lipid particle (r_2318), EC 2.3.1.15, 2.3.1.42
   glycerol 3-phosphate + stearoyl-CoA -> CoA + 1-acyl-sn-glycerol 3-phosphate (18:0)  (lipid particle)
   Genes: A0A1G4MEG2_LACFM or A0A1G4MAX2_LACFM

147. 1-acyl-sn-glycerol-3-phosphate acyltransferase (1-18:0, 2-18:1), lipid particle (arm) (arm_r_2342)
   oleoyl-CoA + 1-acyl-sn-glycerol 3-phosphate (18:0) -> pmet_r_2342  (lipid particle)
   Genes: A0A1G4MD39_LACFM or A0A1G4MEB2_LACFM

148. 1-acyl-sn-glycerol-3-phosphate acyltransferase (1-18:0, 2-18:1), lipid particle (No1) (r_2342No1)
   0.0037037 prot_A0A1G4MD39 [cytoplasm] + pmet_r_2342 [lipid particle] -> CoA [lipid particle] + phosphatidate (1-18:0, 2-18:1) [lipid particle]
   Genes: A0A1G4MD39_LACFM

149. 1-acyl-sn-glycerol-3-phosphate acyltransferase (1-18:0, 2-18:1), lipid particle (No2) (r_2342No2)
   0.0037037 prot_A0A1G4MEB2 [cytoplasm] + pmet_r_2342 [lipid particle] -> CoA [lipid particle] + phosphatidate (1-18:0, 2-18:1) [lipid particle]
   Genes: A0A1G4MEB2_LACFM

150. glycerol-3-phosphate acyltransferase (18:1), lipid particle (r_2319), EC 2.3.1.15, 2.3.1.42
   glycerol 3-phosphate + oleoyl-CoA -> CoA + 1-acyl-sn-glycerol 3-phosphate (18:1)  (lipid particle)
   Genes: A0A1G4MEG2_LACFM or A0A1G4MAX2_LACFM

151. 1-acyl-sn-glycerol-3-phosphate acyltransferase (1-18:1, 2-18:1), lipid particle (arm) (arm_r_2343)
   oleoyl-CoA + 1-acyl-sn-glycerol 3-phosphate (18:1) -> pmet_r_2343  (lipid particle)
   Genes: A0A1G4MD39_LACFM or A0A1G4MEB2_LACFM

152. 1-acyl-sn-glycerol-3-phosphate acyltransferase (1-18:1, 2-18:1), lipid particle (No1) (r_2343No1)
   0.0037037 prot_A0A1G4MD39 [cytoplasm] + pmet_r_2343 [lipid particle] -> CoA [lipid particle] + phosphatidate (1-18:1, 2-18:1) [lipid particle]
   Genes: A0A1G4MD39_LACFM

153. 1-acyl-sn-glycerol-3-phosphate acyltransferase (1-18:1, 2-18:1), lipid particle (No2) (r_2343No2)
   0.0037037 prot_A0A1G4MEB2 [cytoplasm] + pmet_r_2343 [lipid particle] -> CoA [lipid particle] + phosphatidate (1-18:1, 2-18:1) [lipid particle]
   Genes: A0A1G4MEB2_LACFM

154. dihydroxyacetone phosphate acyltransferase (16:0), lipid particle (r_2320), EC 2.3.1.15, 2.3.1.42
   dihydroxyacetone phosphate + palmitoyl-CoA -> CoA + acylglycerone phosphate (16:0)  (lipid particle)
   Genes: A0A1G4MEG2_LACFM or A0A1G4MAX2_LACFM

155. dihydroxyacetone phosphate acyltransferase (16:1), lipid particle (r_2321), EC 2.3.1.15, 2.3.1.42
   dihydroxyacetone phosphate + palmitoleoyl-CoA(4-) -> CoA + acylglycerone phosphate (16:1)  (lipid particle)
   Genes: A0A1G4MEG2_LACFM or A0A1G4MAX2_LACFM

156. dihydroxyacetone phosphate acyltransferase (18:0), lipid particle (r_2322), EC 2.3.1.15, 2.3.1.42
   dihydroxyacetone phosphate + stearoyl-CoA -> CoA + acylglycerone phosphate (18:0)  (lipid particle)
   Genes: A0A1G4MEG2_LACFM or A0A1G4MAX2_LACFM

157. dihydroxyacetone phosphate acyltransferase (18:1), lipid particle (r_2323), EC 2.3.1.15, 2.3.1.42
   dihydroxyacetone phosphate + oleoyl-CoA -> CoA + acylglycerone phosphate (18:1)  (lipid particle)
   Genes: A0A1G4MEG2_LACFM or A0A1G4MAX2_LACFM

158. PS decarboxylase (1-16:0, 2-16:1), Golgi membrane (r_2472), EC 4.1.1.65
   phosphatidyl-L-serine (1-16:0, 2-16:1) + H+ -> CO2 + phosphatidylethanolamine (1-16:0, 2-16:1)  (Golgi membrane)
   Genes: A0A1G4ME41_LACFM

159. PS decarboxylase (1-16:1, 2-16:1), Golgi membrane (r_2473), EC 4.1.1.65
   H+ + phosphatidyl-L-serine (1-16:1, 2-16:1) -> CO2 + phosphatidylethanolamine (1-16:1, 2-16:1)  (Golgi membrane)
   Genes: A0A1G4ME41_LACFM

160. PS decarboxylase (1-18:0, 2-16:1), Golgi membrane (r_2474), EC 4.1.1.65
   H+ + phosphatidyl-L-serine (1-18:0, 2-16:1) -> CO2 + phosphatidylethanolamine (1-18:0, 2-16:1)  (Golgi membrane)
   Genes: A0A1G4ME41_LACFM

161. PS decarboxylase (1-18:1, 2-16:1), Golgi membrane (r_2475), EC 4.1.1.65
   H+ + phosphatidyl-L-serine (1-18:1, 2-16:1) -> CO2 + phosphatidylethanolamine (1-18:1, 2-16:1)  (Golgi membrane)
   Genes: A0A1G4ME41_LACFM

162. PS decarboxylase (1-16:0, 2-18:1), Golgi membrane (r_2476), EC 4.1.1.65
   H+ + phosphatidyl-L-serine (1-16:0, 2-18:1) -> CO2 + phosphatidylethanolamine (1-16:0, 2-18:1)  (Golgi membrane)
   Genes: A0A1G4ME41_LACFM

163. PS decarboxylase (1-16:1, 2-18:1), Golgi membrane (r_2477), EC 4.1.1.65
   H+ + phosphatidyl-L-serine (1-16:1, 2-18:1) -> CO2 + phosphatidylethanolamine (1-16:1, 2-18:1)  (Golgi membrane)
   Genes: A0A1G4ME41_LACFM

164. PS decarboxylase (1-18:0, 2-18:1), Golgi membrane (r_2478), EC 4.1.1.65
   H+ + phosphatidyl-L-serine (1-18:0, 2-18:1) -> CO2 + phosphatidylethanolamine (1-18:0, 2-18:1)  (Golgi membrane)
   Genes: A0A1G4ME41_LACFM

165. PS decarboxylase (1-18:1, 2-18:1), Golgi membrane (r_2479), EC 4.1.1.65
   H+ + phosphatidyl-L-serine (1-18:1, 2-18:1) -> CO2 + phosphatidylethanolamine (1-18:1, 2-18:1)  (Golgi membrane)
   Genes: A0A1G4ME41_LACFM

166. PS decarboxylase (1-16:0, 2-16:1), vacuolar membrane (r_2480), EC 4.1.1.65
   phosphatidyl-L-serine (1-16:0, 2-16:1) + H+ -> CO2 + phosphatidylethanolamine (1-16:0, 2-16:1)  (vacuolar membrane)
   Genes: A0A1G4ME41_LACFM

167. PS decarboxylase (1-16:1, 2-16:1), vacuolar membrane (r_2481), EC 4.1.1.65
   H+ + phosphatidyl-L-serine (1-16:1, 2-16:1) -> CO2 + phosphatidylethanolamine (1-16:1, 2-16:1)  (vacuolar membrane)
   Genes: A0A1G4ME41_LACFM

168. PS decarboxylase (1-18:0, 2-16:1), vacuolar membrane (r_2482), EC 4.1.1.65
   H+ + phosphatidyl-L-serine (1-18:0, 2-16:1) -> CO2 + phosphatidylethanolamine (1-18:0, 2-16:1)  (vacuolar membrane)
   Genes: A0A1G4ME41_LACFM

169. PS decarboxylase (1-18:1, 2-16:1), vacuolar membrane (r_2483), EC 4.1.1.65
   H+ + phosphatidyl-L-serine (1-18:1, 2-16:1) -> CO2 + phosphatidylethanolamine (1-18:1, 2-16:1)  (vacuolar membrane)
   Genes: A0A1G4ME41_LACFM

170. PS decarboxylase (1-16:0, 2-18:1), vacuolar membrane (r_2484), EC 4.1.1.65
   H+ + phosphatidyl-L-serine (1-16:0, 2-18:1) -> CO2 + phosphatidylethanolamine (1-16:0, 2-18:1)  (vacuolar membrane)
   Genes: A0A1G4ME41_LACFM

171. PS decarboxylase (1-16:1, 2-18:1), vacuolar membrane (r_2485), EC 4.1.1.65
   H+ + phosphatidyl-L-serine (1-16:1, 2-18:1) -> CO2 + phosphatidylethanolamine (1-16:1, 2-18:1)  (vacuolar membrane)
   Genes: A0A1G4ME41_LACFM

172. PS decarboxylase (1-18:0, 2-18:1), vacuolar membrane (r_2486), EC 4.1.1.65
   H+ + phosphatidyl-L-serine (1-18:0, 2-18:1) -> CO2 + phosphatidylethanolamine (1-18:0, 2-18:1)  (vacuolar membrane)
   Genes: A0A1G4ME41_LACFM

173. PS decarboxylase (1-18:1, 2-18:1), vacuolar membrane (r_2487), EC 4.1.1.65
   H+ + phosphatidyl-L-serine (1-18:1, 2-18:1) -> CO2 + phosphatidylethanolamine (1-18:1, 2-18:1)  (vacuolar membrane)
   Genes: A0A1G4ME41_LACFM

174. DGPP phosphatase (1-16:0, 2-16:1), vacuolar membrane (r_3224), EC 3.1.3.4, 3.1.3.81
   H2O + 1,2-diacylglycerol 3-diphosphate (1-16:0, 2-16:1) -> phosphatidate (1-16:0, 2-16:1) + phosphate + H+  (vacuolar membrane)
   Genes: A0A1G4M6Q2_LACFM

175. PA phosphatase (1-16:0, 2-16:1), vacuolar membrane (r_2352), EC 3.1.3.4, 3.1.3.81
   phosphatidate (1-16:0, 2-16:1) + H2O -> phosphate + diglyceride (1-16:0, 2-16:1)  (vacuolar membrane)
   Genes: A0A1G4M6Q2_LACFM

176. DGPP phosphatase (1-16:1, 2-16:1), vacuolar membrane (r_3225), EC 3.1.3.4, 3.1.3.81
   H2O + 1,2-diacylglycerol 3-diphosphate (1-16:1, 2-16:1) -> phosphate + phosphatidate (1-16:1, 2-16:1) + H+  (vacuolar membrane)
   Genes: A0A1G4M6Q2_LACFM

177. PA phosphatase (1-16:1, 2-16:1), vacuolar membrane (r_2354), EC 3.1.3.4, 3.1.3.81
   H2O + phosphatidate (1-16:1, 2-16:1) -> phosphate + diglyceride (1-16:1, 2-16:1)  (vacuolar membrane)
   Genes: A0A1G4M6Q2_LACFM

178. DGPP phosphatase (1-18:0, 2-16:1), vacuolar membrane (r_3226), EC 3.1.3.4, 3.1.3.81
   H2O + 1,2-diacylglycerol 3-diphosphate (1-18:0, 2-16:1) -> phosphate + phosphatidate (1-18:0, 2-16:1) + H+  (vacuolar membrane)
   Genes: A0A1G4M6Q2_LACFM

179. PA phosphatase (1-18:0, 2-16:1), vacuolar membrane (r_2356), EC 3.1.3.4, 3.1.3.81
   H2O + phosphatidate (1-18:0, 2-16:1) -> phosphate + diglyceride (1-18:0, 2-16:1)  (vacuolar membrane)
   Genes: A0A1G4M6Q2_LACFM

180. DGPP phosphatase (1-18:1, 2-16:1), vacuolar membrane (r_3227), EC 3.1.3.4, 3.1.3.81
   H2O + 1,2-diacylglycerol 3-diphosphate (1-18:1, 2-16:1) -> phosphate + phosphatidate (1-18:1, 2-16:1) + H+  (vacuolar membrane)
   Genes: A0A1G4M6Q2_LACFM

181. PA phosphatase (1-18:1, 2-16:1), vacuolar membrane (r_2358), EC 3.1.3.4, 3.1.3.81
   H2O + phosphatidate (1-18:1, 2-16:1) -> phosphate + diglyceride (1-18:1, 2-16:1)  (vacuolar membrane)
   Genes: A0A1G4M6Q2_LACFM

182. DGPP phosphatase (1-16:0, 2-18:1), vacuolar membrane (r_3228), EC 3.1.3.4, 3.1.3.81
   H2O + 1,2-diacylglycerol 3-diphosphate (1-16:0, 2-18:1) -> phosphate + phosphatidate (1-16:0, 2-18:1) + H+  (vacuolar membrane)
   Genes: A0A1G4M6Q2_LACFM

183. PA phosphatase (1-16:0, 2-18:1), vacuolar membrane (r_2353), EC 3.1.3.4, 3.1.3.81
   H2O + phosphatidate (1-16:0, 2-18:1) -> phosphate + diglyceride (1-16:0, 2-18:1)  (vacuolar membrane)
   Genes: A0A1G4M6Q2_LACFM

184. DGPP phosphatase (1-16:1, 2-18:1), vacuolar membrane (r_3229), EC 3.1.3.4, 3.1.3.81
   H2O + 1,2-diacylglycerol 3-diphosphate (1-16:1, 2-18:1) -> phosphate + phosphatidate (1-16:1, 2-18:1) + H+  (vacuolar membrane)
   Genes: A0A1G4M6Q2_LACFM

185. PA phosphatase (1-16:1, 2-18:1), vacuolar membrane (r_2355), EC 3.1.3.4, 3.1.3.81
   H2O + phosphatidate (1-16:1, 2-18:1) -> phosphate + diglyceride (1-16:1, 2-18:1)  (vacuolar membrane)
   Genes: A0A1G4M6Q2_LACFM

186. DGPP phosphatase (1-18:0, 2-18:1), vacuolar membrane (r_3230), EC 3.1.3.4, 3.1.3.81
   H2O + 1,2-diacylglycerol 3-diphosphate (1-18:0, 2-18:1) -> phosphate + phosphatidate (1-18:0, 2-18:1) + H+  (vacuolar membrane)
   Genes: A0A1G4M6Q2_LACFM

187. PA phosphatase (1-18:0, 2-18:1), vacuolar membrane (r_2357), EC 3.1.3.4, 3.1.3.81
   H2O + phosphatidate (1-18:0, 2-18:1) -> phosphate + diglyceride (1-18:0, 2-18:1)  (vacuolar membrane)
   Genes: A0A1G4M6Q2_LACFM

188. DGPP phosphatase (1-18:1, 2-18:1), vacuolar membrane (r_3231), EC 3.1.3.4, 3.1.3.81
   H2O + 1,2-diacylglycerol 3-diphosphate (1-18:1, 2-18:1) -> phosphate + phosphatidate (1-18:1, 2-18:1) + H+  (vacuolar membrane)
   Genes: A0A1G4M6Q2_LACFM

189. PA phosphatase (1-18:1, 2-18:1), vacuolar membrane (r_2359), EC 3.1.3.4, 3.1.3.81
   H2O + phosphatidate (1-18:1, 2-18:1) -> phosphate + diglyceride (1-18:1, 2-18:1)  (vacuolar membrane)
   Genes: A0A1G4M6Q2_LACFM

190. lysoPA phosphatase (16:0), vacuolar membrane (r_3244), EC 3.1.3.4, 3.1.3.81
   H2O + 1-acyl-sn-glycerol 3-phosphate (16:0) -> phosphate + 1-monoglyceride (16:0)  (vacuolar membrane)
   Genes: A0A1G4M6Q2_LACFM

191. lysoPA phosphatase (16:1), vacuolar membrane (r_3245), EC 3.1.3.4, 3.1.3.81
   H2O + 1-acyl-sn-glycerol 3-phosphate (16:1) -> phosphate + 1-monoglyceride (16:1)  (vacuolar membrane)
   Genes: A0A1G4M6Q2_LACFM

192. lysoPA phosphatase (18:0), vacuolar membrane (r_3246), EC 3.1.3.4, 3.1.3.81
   H2O + 1-acyl-sn-glycerol 3-phosphate (18:0) -> phosphate + 1-monoglyceride (18:0)  (vacuolar membrane)
   Genes: A0A1G4M6Q2_LACFM

193. lysoPA phosphatase (18:1), vacuolar membrane (r_3247), EC 3.1.3.4, 3.1.3.81
   H2O + 1-acyl-sn-glycerol 3-phosphate (18:1) -> phosphate + 1-monoglyceride (18:1)  (vacuolar membrane)
   Genes: A0A1G4M6Q2_LACFM

194. TAG lipase (1-16:0, 2-16:1, 3-16:0), lipid particle (r_3264), EC 3.1.1.-, 3.1.1.3
   triglyceride (1-16:0, 2-16:1, 3-16:0) + H2O -> H+ + palmitate + diglyceride (1-16:0, 2-16:1)  (lipid particle)
   Genes: A0A1G4MIK0_LACFM or A0A1G4MEB2_LACFM or A0A1G4MDV1_LACFM or A0A1G4M917_LACFM

195. TAG lipase (1-16:0, 2-16:1, 3-16:1), lipid particle (r_3265), EC 3.1.1.-, 3.1.1.3
   triglyceride (1-16:0, 2-16:1, 3-16:1) + H2O -> H+ + palmitoleate + diglyceride (1-16:0, 2-16:1)  (lipid particle)
   Genes: A0A1G4MIK0_LACFM or A0A1G4MEB2_LACFM or A0A1G4MDV1_LACFM

196. TAG lipase (1-16:0, 2-16:1, 3-18:0), lipid particle (r_3266), EC 3.1.1.-, 3.1.1.3
   triglyceride (1-16:0, 2-16:1, 3-18:0) + H2O -> H+ + stearate + diglyceride (1-16:0, 2-16:1)  (lipid particle)
   Genes: A0A1G4MIK0_LACFM or A0A1G4MEB2_LACFM or A0A1G4MDV1_LACFM

197. TAG lipase (1-16:0, 2-16:1, 3-18:1), lipid particle (r_3267), EC 3.1.1.-, 3.1.1.3
   triglyceride (1-16:0, 2-16:1, 3-18:1) + H2O -> H+ + oleate + diglyceride (1-16:0, 2-16:1)  (lipid particle)
   Genes: A0A1G4MIK0_LACFM or A0A1G4MEB2_LACFM or A0A1G4MDV1_LACFM

198. TAG lipase (1-16:1, 2-16:1, 3-16:0), lipid particle (r_3268), EC 3.1.1.-, 3.1.1.3
   triglyceride (1-16:1, 2-16:1, 3-16:0) + H2O -> H+ + palmitate + diglyceride (1-16:1, 2-16:1)  (lipid particle)
   Genes: A0A1G4MIK0_LACFM or A0A1G4MEB2_LACFM or A0A1G4MDV1_LACFM

199. TAG lipase (1-16:1, 2-16:1, 3-16:1), lipid particle (r_3269), EC 3.1.1.-, 3.1.1.3
   triglyceride (1-16:1, 2-16:1, 3-16:1) + H2O -> H+ + palmitoleate + diglyceride (1-16:1, 2-16:1)  (lipid particle)
   Genes: A0A1G4MIK0_LACFM or A0A1G4MEB2_LACFM or A0A1G4MDV1_LACFM

200. TAG lipase (1-16:1, 2-16:1, 3-18:0), lipid particle (r_3270), EC 3.1.1.-, 3.1.1.3
   triglyceride (1-16:1, 2-16:1, 3-18:0) + H2O -> H+ + stearate + diglyceride (1-16:1, 2-16:1)  (lipid particle)
   Genes: A0A1G4MIK0_LACFM or A0A1G4MEB2_LACFM or A0A1G4MDV1_LACFM

201. TAG lipase (1-16:1, 2-16:1, 3-18:1), lipid particle (r_3271), EC 3.1.1.-, 3.1.1.3
   triglyceride (1-16:1, 2-16:1, 3-18:1) + H2O -> H+ + oleate + diglyceride (1-16:1, 2-16:1)  (lipid particle)
   Genes: A0A1G4MIK0_LACFM or A0A1G4MEB2_LACFM or A0A1G4MDV1_LACFM

202. TAG lipase (1-18:0, 2-16:1, 3-16:0), lipid particle (r_3272), EC 3.1.1.-, 3.1.1.3
   triglyceride (1-18:0, 2-16:1, 3-16:0) + H2O -> H+ + palmitate + diglyceride (1-18:0, 2-16:1)  (lipid particle)
   Genes: A0A1G4MIK0_LACFM or A0A1G4MEB2_LACFM or A0A1G4MDV1_LACFM

203. TAG lipase (1-18:0, 2-16:1, 3-16:1), lipid particle (r_3273), EC 3.1.1.-, 3.1.1.3
   triglyceride (1-18:0, 2-16:1, 3-16:1) + H2O -> H+ + palmitoleate + diglyceride (1-18:0, 2-16:1)  (lipid particle)
   Genes: A0A1G4MIK0_LACFM or A0A1G4MEB2_LACFM or A0A1G4MDV1_LACFM

204. TAG lipase (1-18:0, 2-16:1, 3-18:0), lipid particle (r_3274), EC 3.1.1.-, 3.1.1.3
   triglyceride (1-18:0, 2-16:1, 3-18:0) + H2O -> H+ + stearate + diglyceride (1-18:0, 2-16:1)  (lipid particle)
   Genes: A0A1G4MIK0_LACFM or A0A1G4MEB2_LACFM or A0A1G4MDV1_LACFM

205. TAG lipase (1-18:0, 2-16:1, 3-18:1), lipid particle (r_3275), EC 3.1.1.-, 3.1.1.3
   triglyceride (1-18:0, 2-16:1, 3-18:1) + H2O -> H+ + oleate + diglyceride (1-18:0, 2-16:1)  (lipid particle)
   Genes: A0A1G4MIK0_LACFM or A0A1G4MEB2_LACFM or A0A1G4MDV1_LACFM

206. TAG lipase (1-18:1, 2-16:1, 3-16:0), lipid particle (r_3276), EC 3.1.1.-, 3.1.1.3
   triglyceride (1-18:1, 2-16:1, 3-16:0) + H2O -> H+ + palmitate + diglyceride (1-18:1, 2-16:1)  (lipid particle)
   Genes: A0A1G4MIK0_LACFM or A0A1G4MEB2_LACFM or A0A1G4MDV1_LACFM

207. TAG lipase (1-18:1, 2-16:1, 3-16:1), lipid particle (r_3277), EC 3.1.1.-, 3.1.1.3
   triglyceride (1-18:1, 2-16:1, 3-16:1) + H2O -> H+ + palmitoleate + diglyceride (1-18:1, 2-16:1)  (lipid particle)
   Genes: A0A1G4MIK0_LACFM or A0A1G4MEB2_LACFM or A0A1G4MDV1_LACFM

208. TAG lipase (1-18:1, 2-16:1, 3-18:0), lipid particle (r_3278), EC 3.1.1.-, 3.1.1.3
   triglyceride (1-18:1, 2-16:1, 3-18:0) + H2O -> H+ + stearate + diglyceride (1-18:1, 2-16:1)  (lipid particle)
   Genes: A0A1G4MIK0_LACFM or A0A1G4MEB2_LACFM or A0A1G4MDV1_LACFM

209. TAG lipase (1-18:1, 2-16:1, 3-18:1), lipid particle (r_3279), EC 3.1.1.-, 3.1.1.3
   triglyceride (1-18:1, 2-16:1, 3-18:1) + H2O -> H+ + oleate + diglyceride (1-18:1, 2-16:1)  (lipid particle)
   Genes: A0A1G4MIK0_LACFM or A0A1G4MEB2_LACFM or A0A1G4MDV1_LACFM

210. TAG lipase (1-16:0, 2-18:1, 3-16:0), lipid particle (r_3280), EC 3.1.1.-, 3.1.1.3
   triglyceride (1-16:0, 2-18:1, 3-16:0) + H2O -> H+ + palmitate + diglyceride (1-16:0, 2-18:1)  (lipid particle)
   Genes: A0A1G4MIK0_LACFM or A0A1G4MEB2_LACFM or A0A1G4MDV1_LACFM

211. TAG lipase (1-16:0, 2-18:1, 3-16:1), lipid particle (r_3281), EC 3.1.1.-, 3.1.1.3
   triglyceride (1-16:0, 2-18:1, 3-16:1) + H2O -> H+ + palmitoleate + diglyceride (1-16:0, 2-18:1)  (lipid particle)
   Genes: A0A1G4MIK0_LACFM or A0A1G4MEB2_LACFM or A0A1G4MDV1_LACFM

212. TAG lipase (1-16:0, 2-18:1, 3-18:0), lipid particle (r_3282), EC 3.1.1.-, 3.1.1.3
   triglyceride (1-16:0, 2-18:1, 3-18:0) + H2O -> H+ + stearate + diglyceride (1-16:0, 2-18:1)  (lipid particle)
   Genes: A0A1G4MIK0_LACFM or A0A1G4MEB2_LACFM or A0A1G4MDV1_LACFM

213. TAG lipase (1-16:0, 2-18:1, 3-18:1), lipid particle (r_3283), EC 3.1.1.-, 3.1.1.3
   triglyceride (1-16:0, 2-18:1, 3-18:1) + H2O -> H+ + oleate + diglyceride (1-16:0, 2-18:1)  (lipid particle)
   Genes: A0A1G4MIK0_LACFM or A0A1G4MEB2_LACFM or A0A1G4MDV1_LACFM

214. TAG lipase (1-16:1, 2-18:1, 3-16:0), lipid particle (r_3284), EC 3.1.1.-, 3.1.1.3
   triglyceride (1-16:1, 2-18:1, 3-16:0) + H2O -> H+ + palmitate + diglyceride (1-16:1, 2-18:1)  (lipid particle)
   Genes: A0A1G4MIK0_LACFM or A0A1G4MEB2_LACFM or A0A1G4MDV1_LACFM

215. TAG lipase (1-16:1, 2-18:1, 3-16:1), lipid particle (r_3285), EC 3.1.1.-, 3.1.1.3
   triglyceride (1-16:1, 2-18:1, 3-16:1) + H2O -> H+ + palmitoleate + diglyceride (1-16:1, 2-18:1)  (lipid particle)
   Genes: A0A1G4MIK0_LACFM or A0A1G4MEB2_LACFM or A0A1G4MDV1_LACFM

216. TAG lipase (1-16:1, 2-18:1, 3-18:0), lipid particle (r_3286), EC 3.1.1.-, 3.1.1.3
   triglyceride (1-16:1, 2-18:1, 3-18:0) + H2O -> H+ + stearate + diglyceride (1-16:1, 2-18:1)  (lipid particle)
   Genes: A0A1G4MIK0_LACFM or A0A1G4MEB2_LACFM or A0A1G4MDV1_LACFM

217. TAG lipase (1-16:1, 2-18:1, 3-18:1), lipid particle (r_3287), EC 3.1.1.-, 3.1.1.3
   triglyceride (1-16:1, 2-18:1, 3-18:1) + H2O -> H+ + oleate + diglyceride (1-16:1, 2-18:1)  (lipid particle)
   Genes: A0A1G4MIK0_LACFM or A0A1G4MEB2_LACFM or A0A1G4MDV1_LACFM

218. TAG lipase (1-18:0, 2-18:1, 3-16:0), lipid particle (r_3288), EC 3.1.1.-, 3.1.1.3
   triglyceride (1-18:0, 2-18:1, 3-16:0) + H2O -> H+ + palmitate + diglyceride (1-18:0, 2-18:1)  (lipid particle)
   Genes: A0A1G4MIK0_LACFM or A0A1G4MEB2_LACFM or A0A1G4MDV1_LACFM

219. TAG lipase (1-18:0, 2-18:1, 3-16:1), lipid particle (r_3289), EC 3.1.1.-, 3.1.1.3
   triglyceride (1-18:0, 2-18:1, 3-16:1) + H2O -> H+ + palmitoleate + diglyceride (1-18:0, 2-18:1)  (lipid particle)
   Genes: A0A1G4MIK0_LACFM or A0A1G4MEB2_LACFM or A0A1G4MDV1_LACFM

220. TAG lipase (1-18:0, 2-18:1, 3-18:0), lipid particle (r_3290), EC 3.1.1.-, 3.1.1.3
   triglyceride (1-18:0, 2-18:1, 3-18:0) + H2O -> H+ + stearate + diglyceride (1-18:0, 2-18:1)  (lipid particle)
   Genes: A0A1G4MIK0_LACFM or A0A1G4MEB2_LACFM or A0A1G4MDV1_LACFM

221. TAG lipase (1-18:0, 2-18:1, 3-18:1), lipid particle (r_3291), EC 3.1.1.-, 3.1.1.3
   triglyceride (1-18:0, 2-18:1, 3-18:1) + H2O -> H+ + oleate + diglyceride (1-18:0, 2-18:1)  (lipid particle)
   Genes: A0A1G4MIK0_LACFM or A0A1G4MEB2_LACFM or A0A1G4MDV1_LACFM

222. TAG lipase (1-18:1, 2-18:1, 3-16:0), lipid particle (r_3292), EC 3.1.1.-, 3.1.1.3
   triglyceride (1-18:1, 2-18:1, 3-16:0) + H2O -> H+ + palmitate + diglyceride (1-18:1, 2-18:1)  (lipid particle)
   Genes: A0A1G4MIK0_LACFM or A0A1G4MEB2_LACFM or A0A1G4MDV1_LACFM

223. TAG lipase (1-18:1, 2-18:1, 3-16:1), lipid particle (r_3293), EC 3.1.1.-, 3.1.1.3
   triglyceride (1-18:1, 2-18:1, 3-16:1) + H2O -> H+ + palmitoleate + diglyceride (1-18:1, 2-18:1)  (lipid particle)
   Genes: A0A1G4MIK0_LACFM or A0A1G4MEB2_LACFM or A0A1G4MDV1_LACFM

224. TAG lipase (1-18:1, 2-18:1, 3-18:0), lipid particle (r_3294), EC 3.1.1.-, 3.1.1.3
   triglyceride (1-18:1, 2-18:1, 3-18:0) + H2O -> H+ + stearate + diglyceride (1-18:1, 2-18:1)  (lipid particle)
   Genes: A0A1G4MIK0_LACFM or A0A1G4MEB2_LACFM or A0A1G4MDV1_LACFM

225. TAG lipase (1-18:1, 2-18:1, 3-18:1), lipid particle (r_3295), EC 3.1.1.-, 3.1.1.3
   triglyceride (1-18:1, 2-18:1, 3-18:1) + H2O -> H+ + oleate + diglyceride (1-18:1, 2-18:1)  (lipid particle)
   Genes: A0A1G4MIK0_LACFM or A0A1G4MEB2_LACFM or A0A1G4MDV1_LACFM

226. PC phospholipase A2 (1-16:0, 2-16:1), lipid particle (r_3316), EC 3.1.1.3
   H2O + phosphatidylcholine (1-16:0, 2-16:1) -> H+ + palmitoleate + 1-acylglycerophosphocholine (16:0)  (lipid particle)
   Genes: A0A1G4MEB2_LACFM

227. PC phospholipase A2 (1-16:1, 2-16:1), lipid particle (r_3317), EC 3.1.1.3
   H2O + phosphatidylcholine (1-16:1, 2-16:1) -> H+ + palmitoleate + 1-acylglycerophosphocholine (16:1)  (lipid particle)
   Genes: A0A1G4MEB2_LACFM

228. PC phospholipase A2 (1-18:0, 2-16:1), lipid particle (r_3318), EC 3.1.1.3
   H2O + phosphatidylcholine (1-18:0, 2-16:1) -> H+ + palmitoleate + 1-acylglycerophosphocholine (18:0)  (lipid particle)
   Genes: A0A1G4MEB2_LACFM

229. PC phospholipase A2 (1-18:1, 2-16:1), lipid particle (r_3319), EC 3.1.1.3
   H2O + phosphatidylcholine (1-18:1, 2-16:1) -> H+ + palmitoleate + 1-acylglycerophosphocholine (18:1)  (lipid particle)
   Genes: A0A1G4MEB2_LACFM

230. PC phospholipase A2 (1-16:0, 2-18:1), lipid particle (r_3320), EC 3.1.1.3
   H2O + phosphatidylcholine (1-16:0, 2-18:1) -> H+ + oleate + 1-acylglycerophosphocholine (16:0)  (lipid particle)
   Genes: A0A1G4MEB2_LACFM

231. PC phospholipase A2 (1-16:1, 2-18:1), lipid particle (r_3321), EC 3.1.1.3
   H2O + phosphatidylcholine (1-16:1, 2-18:1) -> H+ + oleate + 1-acylglycerophosphocholine (16:1)  (lipid particle)
   Genes: A0A1G4MEB2_LACFM

232. PC phospholipase A2 (1-18:0, 2-18:1), lipid particle (r_3322), EC 3.1.1.3
   H2O + phosphatidylcholine (1-18:0, 2-18:1) -> H+ + oleate + 1-acylglycerophosphocholine (18:0)  (lipid particle)
   Genes: A0A1G4MEB2_LACFM

233. PC phospholipase A2 (1-18:1, 2-18:1), lipid particle (r_3323), EC 3.1.1.3
   H2O + phosphatidylcholine (1-18:1, 2-18:1) -> H+ + oleate + 1-acylglycerophosphocholine (18:1)  (lipid particle)
   Genes: A0A1G4MEB2_LACFM

234. PE phospholipase A2 (1-16:0, 2-16:1), lipid particle (r_3324), EC 3.1.1.3
   H2O + phosphatidylethanolamine (1-16:0, 2-16:1) -> H+ + palmitoleate + 1-acylglycerophosphoethanolamine (16:0)  (lipid particle)
   Genes: A0A1G4MEB2_LACFM

235. PE phospholipase A2 (1-16:1, 2-16:1), lipid particle (r_3325), EC 3.1.1.3
   H2O + phosphatidylethanolamine (1-16:1, 2-16:1) -> H+ + palmitoleate + 1-acylglycerophosphoethanolamine (16:1)  (lipid particle)
   Genes: A0A1G4MEB2_LACFM

236. PE phospholipase A2 (1-18:0, 2-16:1), lipid particle (r_3326), EC 3.1.1.3
   H2O + phosphatidylethanolamine (1-18:0, 2-16:1) -> H+ + palmitoleate + 1-acylglycerophosphoethanolamine (18:0)  (lipid particle)
   Genes: A0A1G4MEB2_LACFM

237. PE phospholipase A2 (1-18:1, 2-16:1), lipid particle (r_3327), EC 3.1.1.3
   H2O + phosphatidylethanolamine (1-18:1, 2-16:1) -> H+ + palmitoleate + 1-acylglycerophosphoethanolamine (18:1)  (lipid particle)
   Genes: A0A1G4MEB2_LACFM

238. PE phospholipase A2 (1-16:0, 2-18:1), lipid particle (r_3328), EC 3.1.1.3
   H2O + phosphatidylethanolamine (1-16:0, 2-18:1) -> H+ + oleate + 1-acylglycerophosphoethanolamine (16:0)  (lipid particle)
   Genes: A0A1G4MEB2_LACFM

239. PE phospholipase A2 (1-16:1, 2-18:1), lipid particle (r_3329), EC 3.1.1.3
   H2O + phosphatidylethanolamine (1-16:1, 2-18:1) -> H+ + oleate + 1-acylglycerophosphoethanolamine (16:1)  (lipid particle)
   Genes: A0A1G4MEB2_LACFM

240. PE phospholipase A2 (1-18:0, 2-18:1), lipid particle (r_3330), EC 3.1.1.3
   H2O + phosphatidylethanolamine (1-18:0, 2-18:1) -> H+ + oleate + 1-acylglycerophosphoethanolamine (18:0)  (lipid particle)
   Genes: A0A1G4MEB2_LACFM

241. PE phospholipase A2 (1-18:1, 2-18:1), lipid particle (r_3331), EC 3.1.1.3
   H2O + phosphatidylethanolamine (1-18:1, 2-18:1) -> H+ + oleate + 1-acylglycerophosphoethanolamine (18:1)  (lipid particle)
   Genes: A0A1G4MEB2_LACFM

242. glycerol-3-phosphate dehydrogenase (NAD) (No1) (r_0491No1)
   dihydroxyacetone phosphate + H+ + NADH + 7.1225e-07 prot_A0A1G4MHJ2 -> glycerol 3-phosphate + NAD  (cytoplasm)
   Genes: A0A1G4MHJ2_LACFM

243. PS decarboxylase (1-16:0, 2-16:1), mitochondrial membrane (No1) (r_2464No1)
   H+ [mitochondrial membrane] + phosphatidyl-L-serine (1-16:0, 2-16:1) [mitochondrial membrane] + 0.0052083 prot_A0A1G4MJE7 [cytoplasm] -> CO2 [mitochondrial membrane] + phosphatidylethanolamine (1-16:0, 2-16:1) [mitochondrial membrane]
   Genes: A0A1G4MJE7_LACFM

244. PS decarboxylase (1-16:1, 2-16:1), mitochondrial membrane (No1) (r_2465No1)
   H+ [mitochondrial membrane] + phosphatidyl-L-serine (1-16:1, 2-16:1) [mitochondrial membrane] + 0.0052083 prot_A0A1G4MJE7 [cytoplasm] -> CO2 [mitochondrial membrane] + phosphatidylethanolamine (1-16:1, 2-16:1) [mitochondrial membrane]
   Genes: A0A1G4MJE7_LACFM

245. PS decarboxylase (1-18:0, 2-16:1), mitochondrial membrane (No1) (r_2466No1)
   H+ [mitochondrial membrane] + phosphatidyl-L-serine (1-18:0, 2-16:1) [mitochondrial membrane] + 0.0052083 prot_A0A1G4MJE7 [cytoplasm] -> CO2 [mitochondrial membrane] + phosphatidylethanolamine (1-18:0, 2-16:1) [mitochondrial membrane]
   Genes: A0A1G4MJE7_LACFM

246. PS decarboxylase (1-18:1, 2-16:1), mitochondrial membrane (No1) (r_2467No1)
   H+ [mitochondrial membrane] + phosphatidyl-L-serine (1-18:1, 2-16:1) [mitochondrial membrane] + 0.0052083 prot_A0A1G4MJE7 [cytoplasm] -> CO2 [mitochondrial membrane] + phosphatidylethanolamine (1-18:1, 2-16:1) [mitochondrial membrane]
   Genes: A0A1G4MJE7_LACFM

247. PS decarboxylase (1-16:0, 2-18:1), mitochondrial membrane (No1) (r_2468No1)
   H+ [mitochondrial membrane] + phosphatidyl-L-serine (1-16:0, 2-18:1) [mitochondrial membrane] + 0.0052083 prot_A0A1G4MJE7 [cytoplasm] -> CO2 [mitochondrial membrane] + phosphatidylethanolamine (1-16:0, 2-18:1) [mitochondrial membrane]
   Genes: A0A1G4MJE7_LACFM

248. PS decarboxylase (1-16:1, 2-18:1), mitochondrial membrane (No1) (r_2469No1)
   H+ [mitochondrial membrane] + phosphatidyl-L-serine (1-16:1, 2-18:1) [mitochondrial membrane] + 0.0052083 prot_A0A1G4MJE7 [cytoplasm] -> CO2 [mitochondrial membrane] + phosphatidylethanolamine (1-16:1, 2-18:1) [mitochondrial membrane]
   Genes: A0A1G4MJE7_LACFM

249. PS decarboxylase (1-18:0, 2-18:1), mitochondrial membrane (No1) (r_2470No1)
   H+ [mitochondrial membrane] + phosphatidyl-L-serine (1-18:0, 2-18:1) [mitochondrial membrane] + 0.0052083 prot_A0A1G4MJE7 [cytoplasm] -> CO2 [mitochondrial membrane] + phosphatidylethanolamine (1-18:0, 2-18:1) [mitochondrial membrane]
   Genes: A0A1G4MJE7_LACFM